A KEGG organism pathway
Organism: Zootermopsis nevadensis (dampwood termite) (Eukaryotes > Animals > Insects > other Insecta)
The steps and any description are KEGG's general ones. This genome's genes are matched to them by orthology.

## Reaction sequence 1 (genes listed for only part of it)
1. L-Lysine => N6-(L-1,3-Dicarboxypropyl)-L-lysine. N6-(L-1,3-Dicarboxypropyl)-L-lysine + NADP+ + H2O <=> L-Lysine + 2-Oxoglutarate + NADPH + H+ (R00716, EC 1.5.1.8). Catalysed by alpha-aminoadipic semialdehyde synthase: LKRSDH (110831369).
2. N6-(L-1,3-Dicarboxypropyl)-L-lysine <=> L-2-Aminoadipate 6-semialdehyde. N6-(L-1,3-Dicarboxypropyl)-L-lysine + NAD+ + H2O <=> L-Glutamate + L-2-Aminoadipate 6-semialdehyde + NADH + H+ (R02313, EC 1.5.1.9). Catalysed by alpha-aminoadipic semialdehyde synthase: LKRSDH.
3. L-2-Aminoadipate 6-semialdehyde => L-2-Aminoadipate. L-2-Aminoadipate 6-semialdehyde + NAD+ + H2O <=> L-2-Aminoadipate + NADH + H+ (R03102, EC 1.2.1.31). Catalysed by aldehyde dehydrogenase family 7 member A1: Aldh7A1 (110841255). Alternatively: L-2-Aminoadipate 6-semialdehyde + NADP+ + H2O <=> L-2-Aminoadipate + NADPH + H+ (R03103, EC 1.2.1.31). Catalysed by aldehyde dehydrogenase family 7 member A1: Aldh7A1.
4. L-2-Aminoadipate <=> 2-Oxoadipate. Reaction R01939. No gene is listed for this step.
5. 2-Oxoadipate + Enzyme N6-(lipoyl)lysine => [Dihydrolipoyllysine-residue succinyltransferase] S-glutaryldihydrolipoyllysine. 2-Oxoadipate + Enzyme N6-(lipoyl)lysine <=> [Dihydrolipoyllysine-residue succinyltransferase] S-glutaryldihydrolipoyllysine + CO2 (R01940, EC 1.2.4.-). Catalysed by 2-oxoadipate dehydrogenase E1 component: 110838858. Alternatively: 2-Oxoadipate + Thiamin diphosphate <=> 4-Carboxy-1-hydroxybutyryl-ThPP + CO2 (R13166, EC 1.2.4.-). Catalysed by 2-oxoadipate dehydrogenase E1 component: 110838858. Then: 4-Carboxy-1-hydroxybutyryl-ThPP + Enzyme N6-(lipoyl)lysine <=> [Dihydrolipoyllysine-residue succinyltransferase] S-glutaryldihydrolipoyllysine + Thiamin diphosphate (R13167, EC 1.2.4.-). Catalysed by 2-oxoadipate dehydrogenase E1 component: 110838858.
6. [Dihydrolipoyllysine-residue succinyltransferase] S-glutaryldihydrolipoyllysine => Glutaryl-CoA. Glutaryl-CoA + Enzyme N6-(dihydrolipoyl)lysine <=> CoA + [Dihydrolipoyllysine-residue succinyltransferase] S-glutaryldihydrolipoyllysine (R02571, EC 2.3.1.61). Catalysed by 2-oxoglutarate dehydrogenase E2 component (dihydrolipoamide succinyltransferase): 110836680.
Alternative to steps 5-6: 2-Oxoadipate => Glutaryl-CoA. 2-Oxoadipate + CoA + NAD+ <=> Glutaryl-CoA + CO2 + NADH + H+ (R01933, EC 1.2.1.-). Catalysed by dihydrolipoyl dehydrogenase: 110832439; 2-oxoglutarate dehydrogenase E2 component (dihydrolipoamide succinyltransferase): 110836680; 2-oxoadipate dehydrogenase E1 component: 110838858.
7. New starting compound: Enzyme N6-(dihydrolipoyl)lysine => Enzyme N6-(lipoyl)lysine. Enzyme N6-(dihydrolipoyl)lysine + NAD+ <=> Enzyme N6-(lipoyl)lysine + NADH + H+ (R07618, EC 1.8.1.4). Catalysed by dihydrolipoyl dehydrogenase: 110832439.
8. From the product of step 6: Glutaryl-CoA => Crotonoyl-CoA. Glutaryl-CoA + Electron-transferring flavoprotein <=> Crotonoyl-CoA + Reduced electron-transferring flavoprotein + CO2 (R02488, EC 1.3.8.6). Catalysed by glutaryl-CoA dehydrogenase: 110828894.
9. Crotonoyl-CoA => (S)-3-Hydroxybutanoyl-CoA. (S)-3-Hydroxybutanoyl-CoA <=> Crotonoyl-CoA + H2O (R03026, EC 4.2.1.17). Catalysed by enoyl-CoA hydratase: Echs1 (110826630); enoyl-CoA hydratase / long-chain 3-hydroxyacyl-CoA dehydrogenase: Mtpalpha (110827146).
10. (S)-3-Hydroxybutanoyl-CoA <=> Acetoacetyl-CoA. (S)-3-Hydroxybutanoyl-CoA + NAD+ <=> Acetoacetyl-CoA + NADH + H+ (R01975, EC 1.1.1.35). Catalysed by 3-hydroxyacyl-CoA dehydrogenase: 110831040.

## Further reactions
Acetoacetyl-CoA => Acetyl-CoA. 2 Acetyl-CoA <=> CoA + Acetoacetyl-CoA (R00238, EC 2.3.1.9). Catalysed by acetyl-CoA C-acetyltransferase: Acat2 (110835962), Acat1 (110838937).
Protein lysine => Procollagen 5-hydroxy-L-lysine. Protein lysine + 2-Oxoglutarate + Oxygen <=> Procollagen 5-hydroxy-L-lysine + Succinate + CO2 (R03376, EC 1.14.11.4). Catalysed by procollagen-lysine,2-oxoglutarate 5-dioxygenase, invertebrate: Plod (110827234).
Procollagen 5-hydroxy-L-lysine => 5-(D-Galactosyloxy)-L-lysine-procollagen. UDP-alpha-D-galactose + Procollagen 5-hydroxy-L-lysine <=> UDP + 5-(D-Galactosyloxy)-L-lysine-procollagen (R03380, EC 2.4.1.50). Catalysed by collagen beta-1,O-galactosyltransferase: 110840025.
L-Hydroxylysine => 5-Phosphooxy-L-lysine. GTP + L-Hydroxylysine <=> GDP + 5-Phosphooxy-L-lysine (R03378, EC 2.7.1.81). Catalysed by hydroxylysine kinase: 110828643.
Protein lysine => Protein N6-methyl-L-lysine. Protein lysine + S-Adenosyl-L-methionine <=> Protein N6-methyl-L-lysine + S-Adenosyl-L-homocysteine (R03875, EC 2.1.1.354, 2.1.1.355, 2.1.1.356, 2.1.1.357, 2.1.1.359, 2.1.1.360, 2.1.1.361, 2.1.1.367). Catalysed by [histone H3]-lysine9 N-methyltransferase (ecotropic virus integration site 1 protein): 110831782; [histone H3]-lysine4 N-trimethyltransferase ASH1L: ash1 (110835718); [histone H3]-lysine4 N-trimethyltransferase MLL3: 110838850, 110838870; [histone H3]-lysine4 N-trimethyltransferase MLL5: 110832728; [histone H3]-lysine9 N-trimethyltransferase SUV39H: 110826625; [histone H3]-lysine9 N-trimethyltransferase EHMT: G9a (110836606); [histone H3]-lysine4 N-trimethyltransferase SETD1: Set1 (110826885); [histone H3]-lysine36 N-trimethyltransferase: Set2 (110839808); [histone H3]-lysine4/36 N-trimethyltransferase SMYD: Smyd3 (110836906); [histone H3]-lysine79 N-trimethyltransferase: gpp (110835135); [histone H4]-lysine20 N-methyltransferase SETD8: Set8 (110830787); [histone H3]-lysine27 N-trimethyltransferase EZH2: E(z) (110841374); [histone H3]-lysine4 N-trimethyltransferase PRDM7/9: 110833799, 110833655.
Protein N6-methyl-L-lysine => Protein N6,N6-dimethyl-L-lysine. S-Adenosyl-L-methionine + Protein N6-methyl-L-lysine <=> S-Adenosyl-L-homocysteine + Protein N6,N6-dimethyl-L-lysine (R04866, EC 2.1.1.354, 2.1.1.355, 2.1.1.356, 2.1.1.357, 2.1.1.359, 2.1.1.360, 2.1.1.362). Catalysed by [histone H3]-lysine4 N-trimethyltransferase ASH1L: ash1; [histone H3]-lysine4 N-trimethyltransferase MLL3: 110838850, 110838870; [histone H3]-lysine4 N-trimethyltransferase MLL5: 110832728; [histone H3]-lysine9 N-trimethyltransferase SUV39H: 110826625; [histone H3]-lysine9 N-trimethyltransferase EHMT: G9a; [histone H3]-lysine4 N-trimethyltransferase SETD1: Set1; [histone H3]-lysine36 N-trimethyltransferase: Set2; [histone H3]-lysine4/36 N-trimethyltransferase SMYD: Smyd3; [histone H3]-lysine79 N-trimethyltransferase: gpp; [histone H4]-N-methyl-L-lysine20 N-methyltransferase: Hmt4-20 (110835364); [histone H3]-lysine27 N-trimethyltransferase EZH2: E(z); [histone H3]-lysine4 N-trimethyltransferase PRDM7/9: 110833799, 110833655.
Protein N6,N6-dimethyl-L-lysine => Protein N6,N6,N6-trimethyl-L-lysine. S-Adenosyl-L-methionine + Protein N6,N6-dimethyl-L-lysine <=> S-Adenosyl-L-homocysteine + Protein N6,N6,N6-trimethyl-L-lysine (R04867, EC 2.1.1.354, 2.1.1.355, 2.1.1.356, 2.1.1.359, 2.1.1.360, 2.1.1.366). Catalysed by [histone H3]-lysine4 N-trimethyltransferase ASH1L: ash1; [histone H3]-lysine4 N-trimethyltransferase MLL3: 110838850, 110838870; [histone H3]-lysine4 N-trimethyltransferase MLL5: 110832728; [histone H3]-lysine9 N-trimethyltransferase SUV39H: 110826625; [histone H3]-lysine9 N-trimethyltransferase EHMT: G9a; [histone H3]-N6,N6-dimethyl-lysine9 N-methyltransferase: egg (110837361); [histone H3]-lysine4 N-trimethyltransferase SETD1: Set1; [histone H3]-lysine36 N-trimethyltransferase: Set2; [histone H3]-lysine4/36 N-trimethyltransferase SMYD: Smyd3; [histone H3]-lysine79 N-trimethyltransferase: gpp; [histone H3]-lysine27 N-trimethyltransferase EZH2: E(z); [histone H3]-lysine4 N-trimethyltransferase PRDM7/9: 110833799, 110833655.
N6,N6,N6-Trimethyl-L-lysine => (3S)-3-Hydroxy-N6,N6,N6-trimethyl-L-lysine. N6,N6,N6-Trimethyl-L-lysine + 2-Oxoglutarate + Oxygen <=> (3S)-3-Hydroxy-N6,N6,N6-trimethyl-L-lysine + Succinate + CO2 (R03451, EC 1.14.11.8). Catalysed by trimethyllysine dioxygenase: Tmlh (110837782).
4-Trimethylammoniobutanal => 4-Trimethylammoniobutanoate. 4-Trimethylammoniobutanal + NAD+ + H2O <=> 4-Trimethylammoniobutanoate + NADH + H+ (R03283, EC 1.2.1.3). Catalysed by aldehyde dehydrogenase (NAD+): 110838054, Aldh (110836489), 110826585, 110838041; aldehyde dehydrogenase family 7 member A1: Aldh7A1.
4-Trimethylammoniobutanoate => Carnitine. 4-Trimethylammoniobutanoate + 2-Oxoglutarate + Oxygen <=> Carnitine + Succinate + CO2 (R02397, EC 1.14.11.1). Catalysed by gamma-butyrobetaine dioxygenase: 110833534.

Name of this pathway: Lysine degradation - Zootermopsis nevadensis (dampwood termite)
KEGG pathway zne00310
Class: Metabolism > Amino acid metabolism
